Glycerophospholipid metabolism in Maribacter sp. HTCC2170
Subsystem of KBase model GCF_000153165.2, a genome-scale metabolic model of Maribacter sp. HTCC2170. It holds 85 reactions and 11 genes.
The model file names no subsystems; reactions are grouped by the subsystem or pathway that their identifiers have in BiGG, VMH, KEGG or MetaCyc, so a group may be only a fragment of its pathway.

- H2O + 1-Acyl-sn-glycero-3-phosphoethanolamine hexadec-9-enoyl ⇌ H+ + Glycerophosphoethanolamine + hexadecenoate in the cytosol. Lysophospholipase L1 (2-acylglycerophosphoethanolamine, n-C16:1) (periplasm) (EC 3.1.1.5), encoded by FB2170_RS13440.
- H2O + 2-Acyl-sn-glycero-3-phosphoethanolamine dodecanoyl ⇌ H+ + Glycerophosphoethanolamine + ddca in the cytosol. Lysophospholipase L2 (2-acylglycerophosphoethanolamine, n-C12:0) (EC 3.1.1.5), encoded by FB2170_RS13440.
- H2O + L-2-Lysophosphatidylethanolamine ⇌ H+ + Glycerophosphoethanolamine + octadecenoate in the cytosol. Lysophospholipase L1 (2-acylglycerophosphoethanolamine, n-C18:1) (periplasm) (EC 3.1.1.5), encoded by FB2170_RS13440.
- H2O + 2-Acyl-sn-glycero-3-phosphoethanolamine (n-C16:0) ⇌ H+ + Palmitate + Glycerophosphoethanolamine in the cytosol. Lysophospholipase L2 (2-acylglycerophosphoethanolamine, n-C16:0) (EC 3.1.1.5), encoded by FB2170_RS13440.
- H2O + 1-hexadecanoyl-sn-glycerol 3-phosphate ⇌ 2 H+ + Glycerol-3-phosphate + Palmitate in the cytosol. Lysophospholipase L1 (2-acylglycerophosphotidate, n-C16:0) (periplasm) (EC 3.1.1.5), encoded by FB2170_RS13440.
- H2O + 2-dodecanoyl-sn-glycerol 3-phosphate ⇌ 2 H+ + Glycerol-3-phosphate + ddca in the cytosol. Lysophospholipase L2 (2-acylglycerophosphotidate, n-C12:0) (EC 3.1.1.5), encoded by FB2170_RS13440.
- H2O + 1-dodecanoyl-sn-glycerol 3-phosphate ⇌ H+ + Glycerol-3-phosphate + ddca in the cytosol. Lysophospholipase L1 (2-acylglycerophosphotidate, n-C12:0) (periplasm) (EC 3.1.1.5), encoded by FB2170_RS13440.
- H2O + 2-octadec-11-enoyl-sn-glycerol 3-phosphate ⇌ 2 H+ + Glycerol-3-phosphate + octadecenoate in the cytosol. Lysophospholipase L2 (2-acylglycerophosphotidate, n-C18:1) (EC 3.1.1.5), encoded by FB2170_RS13440.
- H2O + Glycerophosphoglycerol ⇌ H+ + Glycerol-3-phosphate + Glycerol in the cytosol. Glycerophosphodiester phosphodiesterase (Glycerophosphoglycerol) (EC 3.1.4.46), encoded by FB2170_RS09300.
- H2O + 1-octadec-11-enoyl-sn-glycerol 3-phosphate ⇌ 2 H+ + Glycerol-3-phosphate + octadecenoate in the cytosol. Lysophospholipase L1 (2-acylglycerophosphotidate, n-C18:1) (periplasm) (EC 3.1.1.5), encoded by FB2170_RS13440.
- NADP + Glycerol-3-phosphate ⇌ NADPH + H+ + Glycerone-phosphate in the cytosol. sn-Glycerol-3-phosphate:NADP+ 2-oxidoreductase (EC 1.1.1.94), encoded by FB2170_RS08055.
- NAD + Glycerol-3-phosphate ⇌ NADH + H+ + Glycerone-phosphate in the cytosol. sn-Glycerol-3-phosphate:NAD+ 2-oxidoreductase (EC 1.1.1.8, 1.1.1.94), encoded by FB2170_RS08055.
- FAD + H+ + Glycerol-3-phosphate ⇌ Glycerone-phosphate + FADH2 in the cytosol. sn-Glycerol-3-phosphate:(acceptor) 2-oxidoreductase (EC 1.1.5.3, 1.1.99.5), encoded by FB2170_RS08045.
- H2O + 2-octadecanoyl-sn-glycerol 3-phosphate ⇌ 2 H+ + Glycerol-3-phosphate + ocdca in the cytosol. Lysophospholipase L2 (2-acylglycerophosphotidate, n-C18:0) (EC 3.1.1.5), encoded by FB2170_RS13440.
- H2O + 1-octadecanoyl-sn-glycerol 3-phosphate ⇌ H+ + Glycerol-3-phosphate + ocdca in the cytosol. Lysophospholipase L1 (2-acylglycerophosphotidate, n-C18:0) (periplasm) (EC 3.1.1.5), encoded by FB2170_RS13440.
- H2O + 2-hexadec-9-enoyl-sn-glycerol 3-phosphate ⇌ 2 H+ + Glycerol-3-phosphate + hexadecenoate in the cytosol. Lysophospholipase L2 (2-acylglycerophosphotidate, n-C16:1) (EC 3.1.1.5), encoded by FB2170_RS13440.
- H2O + 2-hexadecanoyl-sn-glycerol 3-phosphate ⇌ 2 H+ + Glycerol-3-phosphate + Palmitate in the cytosol. Lysophospholipase L2 (2-acylglycerophosphotidate, n-C16:0) (EC 3.1.1.5), encoded by FB2170_RS13440.
- CTP + Glycerol-3-phosphate ⇌ PPi + CDPglycerol in the cytosol. CTP:sn-glycerol-3-phosphate cytidylyltransferase (EC 2.7.7.39), encoded by FB2170_RS02195.
- H2O + 2-tetradecanoyl-sn-glycerol 3-phosphate ⇌ 2 H+ + Glycerol-3-phosphate + Myristic acid in the cytosol. Lysophospholipase L2 (2-acylglycerophosphotidate, n-C14:0) (EC 3.1.1.5), encoded by FB2170_RS13440.
- H2O + 1-hexadec-9-enoyl-sn-glycerol 3-phosphate ⇌ 2 H+ + Glycerol-3-phosphate + hexadecenoate in the cytosol. Lysophospholipase L1 (2-acylglycerophosphotidate, n-C16:1) (periplasm) (EC 3.1.1.5), encoded by FB2170_RS13440.
- H2O + 1-tetradecanoyl-sn-glycerol 3-phosphate ⇌ H+ + Glycerol-3-phosphate + Myristic acid in the cytosol. Lysophospholipase L1 (2-acylglycerophosphotidate, n-C14:0) (periplasm) (EC 3.1.1.5), encoded by FB2170_RS13440.
- H2O + 2-Acyl-sn-glycero-3-phosphoethanolamine tetradecanoyl ⇌ H+ + Glycerophosphoethanolamine + Myristic acid in the cytosol. Lysophospholipase L2 (2-acylglycerophosphoethanolamine, n-C14:0) (EC 3.1.1.5), encoded by FB2170_RS13440.
- H2O + 2-Acyl-sn-glycero-3-phosphoethanolamine octadec-11-enoyl ⇌ H+ + Glycerophosphoethanolamine + octadecenoate in the cytosol. Lysophospholipase L2 (2-acylglycerophosphoethanolamine, n-C18:1) (EC 3.1.1.5), encoded by FB2170_RS13440.
- H2O + 2-Acyl-sn-glycero-3-phosphoethanolamine (n-C18:0) ⇌ H+ + Glycerophosphoethanolamine + ocdca in the cytosol. Lysophospholipase L2 (2-acylglycerophosphoethanolamine, n-C18:0) (EC 3.1.1.5), encoded by FB2170_RS13440.
- H2O + 1-Acyl-sn-glycero-3-phosphoethanolamine tetradecanoyl ⇌ H+ + Glycerophosphoethanolamine + Myristic acid in the cytosol. Lysophospholipase L1 (2-acylglycerophosphoethanolamine, n-C14:0) (periplasm) (EC 3.1.1.5), encoded by FB2170_RS13440.
- H2O + 1-Acyl-sn-glycero-3-phosphoethanolamine dodecanoyl ⇌ H+ + Glycerophosphoethanolamine + ddca in the cytosol. Lysophospholipase L1 (2-acylglycerophosphoethanolamine, n-C12:0) (periplasm) (EC 3.1.1.5), encoded by FB2170_RS13440.
- H2O + Glycerophosphoethanolamine → H+ + Glycerol-3-phosphate + Aminoethanol in the cytosol. sn-Glycero-3-phosphoethanolamine glycerophosphohydrolase (EC 3.1.4.2, 3.1.4.46), encoded by FB2170_RS09300.
- H2O + 1-Acyl-sn-glycero-3-phosphoethanolamine hexadecanoyl ⇌ H+ + Palmitate + Glycerophosphoethanolamine in the cytosol. Lysophospholipase L1 (2-acylglycerophosphoethanolamine, n-C16:0) (periplasm) (EC 3.1.1.5), encoded by FB2170_RS13440.
- H2O + 1-Acyl-sn-glycero-3-phosphoglycerol hexadecanoyl ⇌ H+ + Palmitate + Glycerophosphoglycerol in the cytosol. Lysophospholipase L1 (2-acylglycerophosphoglycerol, n-C16:0) (periplasm) (EC 3.1.1.5), encoded by FB2170_RS13440.
- H2O + 2-Acyl-sn-glycero-3-phosphoglycerol hexadecanoyl ⇌ H+ + Palmitate + Glycerophosphoglycerol in the cytosol. Lysophospholipase L2 (2-acylglycerophosphoglycerol, n-C16:0) (EC 3.1.1.5), encoded by FB2170_RS13440.
- H2O + 1-Acyl-sn-glycero-3-phosphoglycerol hexadec-9-enoyl ⇌ H+ + Glycerophosphoglycerol + hexadecenoate in the cytosol. Lysophospholipase L1 (2-acylglycerophosphoglycerol, n-C16:1) (periplasm) (EC 3.1.1.5), encoded by FB2170_RS13440.
- H2O + 2-Acyl-sn-glycero-3-phosphoglycerol dodecanoyl ⇌ H+ + ddca + Glycerophosphoglycerol in the cytosol. Lysophospholipase L2 (2-acylglycerophosphoglycerol, n-C12:0) (EC 3.1.1.5), encoded by FB2170_RS13440.
- H2O + 1-Acyl-sn-glycero-3-phosphoglycerol dodecanoyl ⇌ H+ + ddca + Glycerophosphoglycerol in the cytosol. Lysophospholipase L1 (2-acylglycerophosphoglycerol, n-C12:0) (periplasm) (EC 3.1.1.5), encoded by FB2170_RS13440.
- H2O + 1-Acyl-sn-glycero-3-phosphoglycerol octadecanoyl ⇌ H+ + ocdca + Glycerophosphoglycerol in the cytosol. Lysophospholipase L1 (2-acylglycerophosphoglycerol, n-C18:0) (periplasm) (EC 3.1.1.5), encoded by FB2170_RS13440.
- H2O + 2-Acyl-sn-glycero-3-phosphoglycerol octadecanoyl ⇌ H+ + ocdca + Glycerophosphoglycerol in the cytosol. Lysophospholipase L2 (2-acylglycerophosphoglycerol, n-C18:0) (EC 3.1.1.5), encoded by FB2170_RS13440.
- H+ + ocdca + 2-Acyl-sn-glycero-3-phosphoglycerol octadecanoyl → H2O + Phosphatidylglycerol dioctadecanoyl in the cytosol. Phospholipase A1 (phosphatidylglycerol, n-C18:0) (periplasm) (EC 3.1.1.32), no gene assigned.
- H2O + 1-Acyl-sn-glycero-3-phosphoglycerol tetradec-7-enoyl ⇌ H+ + Glycerophosphoglycerol + tetradecenoate in the cytosol. Lysophospholipase L1 (2-acylglycerophosphoglycerol, n-C14:1) (periplasm) (EC 3.1.1.5), encoded by FB2170_RS13440.
- H2O + 2-Acyl-sn-glycero-3-phosphoglycerol tetradecanoyl ⇌ H+ + Glycerophosphoglycerol + Myristic acid in the cytosol. Lysophospholipase L2 (2-acylglycerophosphoglycerol, n-C14:0) (EC 3.1.1.5), encoded by FB2170_RS13440.
- H2O + 2-Acyl-sn-glycero-3-phosphoglycerol octadec-11-enoyl ⇌ H+ + Glycerophosphoglycerol + octadecenoate in the cytosol. Lysophospholipase L2 (2-acylglycerophosphoglycerol, n-C18:1) (EC 3.1.1.5), encoded by FB2170_RS13440.
- H2O + 1-Acyl-sn-glycero-3-phosphoglycerol tetradecanoyl ⇌ H+ + Glycerophosphoglycerol + Myristic acid in the cytosol. Lysophospholipase L1 (2-acylglycerophosphoglycerol, n-C14:0) (periplasm) (EC 3.1.1.5), encoded by FB2170_RS13440.
- H2O + 1-Acyl-sn-glycero-3-phosphoglycerol octadec-11-enoyl ⇌ H+ + Glycerophosphoglycerol + octadecenoate in the cytosol. Lysophospholipase L1 (2-acylglycerophosphoglycerol, n-C18:1) (periplasm) (EC 3.1.1.5), encoded by FB2170_RS13440.
- H2O + 2-Acyl-sn-glycero-3-phosphoglycerol hexadec-9-enoyl ⇌ H+ + Glycerophosphoglycerol + hexadecenoate in the cytosol. Lysophospholipase L2 (2-acylglycerophosphoglycerol, n-C16:1) (EC 3.1.1.5), encoded by FB2170_RS13440.
- H2O + 2-Acyl-sn-glycero-3-phosphoethanolamine hexadec-9-enoyl ⇌ H+ + Glycerophosphoethanolamine + hexadecenoate in the cytosol. Lysophospholipase L2 (2-acylglycerophosphoethanolamine, n-C16:1) (EC 3.1.1.5), encoded by FB2170_RS13440.
- H2O + 1-Acyl-sn-glycero-3-phosphoethanolamine tetradec-7-enoyl ⇌ H+ + Glycerophosphoethanolamine + tetradecenoate in the cytosol. Lysophospholipase L1 (2-acylglycerophosphoethanolamine, n-C14:1) (periplasm) (EC 3.1.1.5), encoded by FB2170_RS13440.
- H+ + Myristoyl-ACP + 1-tetradecanoyl-sn-glycerol 3-phosphate → ACP + 1,2-ditetradecanoyl-sn-glycerol 3-phosphate in the cytosol. 1-tetradecanoyl-sn-glycerol 3-phosphate O-acyltransferase (n-C14:0) (EC 2.3.1.51), encoded by FB2170_RS06745 and FB2170_RS06305.
- CTP + 1,2-ditetradecanoyl-sn-glycerol 3-phosphate ⇌ PPi + H+ + CDP-1,2-ditetradecanoylglycerol in the cytosol. CDP-diacylglycerol synthetase (n-C14:0) (EC 2.7.7.41), encoded by FB2170_RS00305.
- L-Serine + CDP-1,2-ditetradecanoylglycerol → CMP + 2 H+ + phosphatidylserine ditetradecanoyl in the cytosol. Phosphatidylserine syntase (n-C14:0) (EC 2.7.8.8), encoded by FB2170_RS01925.
- 2 H+ + phosphatidylserine ditetradecanoyl ⇌ CO2 + phosphatidylethanolamine ditetradecanoyl in the cytosol. Phosphatidylserine decarboxylase (n-C14:0) (EC 4.1.1.65), encoded by FB2170_RS00310.
- ATP + 1,2-Diacyl-sn-glycerol ditetradecanoyl ⇌ ADP + 1,2-ditetradecanoyl-sn-glycerol 3-phosphate in the cytosol. diacylglycerol kinase (n-C14:0) (EC 2.7.1.107), encoded by FB2170_RS13500.
- ATP + 1,2-Diacyl-sn-glycerol ditetradec-7-enoyl ⇌ ADP + 1,2-ditetradec-7-enoyl-sn-glycerol 3-phosphate in the cytosol. diacylglycerol kinase (n-C14:1) (EC 2.7.1.107), encoded by FB2170_RS13500.
- CTP + 1,2-ditetradec-7-enoyl-sn-glycerol 3-phosphate ⇌ PPi + H+ + CDP-1,2-ditetradec-7-enoylglycerol in the cytosol. CDP-diacylglycerol synthetase (n-C14:1) (EC 2.7.7.41), encoded by FB2170_RS00305.
- L-Serine + CDP-1,2-ditetradec-7-enoylglycerol → CMP + 2 H+ + phosphatidylserine ditetradec-7-enoyl in the cytosol. Phosphatidylserine syntase (n-C14:1) (EC 2.7.8.8), encoded by FB2170_RS01925.
- 2 H+ + phosphatidylserine ditetradec-7-enoyl ⇌ CO2 + phosphatidylethanolamine ditetradec-7-enoyl in the cytosol. Phosphatidylserine decarboxylase (n-C14:1) (EC 4.1.1.65), encoded by FB2170_RS00310.
- H+ + Dodecanoyl-ACP + 1-dodecanoyl-sn-glycerol 3-phosphate → ACP + 1,2-didodecanoyl-sn-glycerol 3-phosphate in the cytosol. 1-tetradecanoyl-sn-glycerol 3-phosphate O-acyltransferase (n-C12:0) (EC 2.3.1.51), encoded by FB2170_RS06745 and FB2170_RS06305.
- CTP + 1,2-didodecanoyl-sn-glycerol 3-phosphate ⇌ PPi + H+ + CDP-1,2-didodecanoylglycerol in the cytosol. CDP-diacylglycerol synthetase (n-C12:0) (EC 2.7.7.41), encoded by FB2170_RS00305.
- L-Serine + CDP-1,2-didodecanoylglycerol → CMP + 2 H+ + phosphatidylserine didodecanoyl in the cytosol. Phosphatidylserine syntase (n-C12:0) (EC 2.7.8.8), encoded by FB2170_RS01925.
- 2 H+ + phosphatidylserine didodecanoyl ⇌ CO2 + phosphatidylethanolamine didodecanoyl in the cytosol. Phosphatidylserine decarboxylase (n-C12:0) (EC 4.1.1.65), encoded by FB2170_RS00310.
- ATP + 1,2-Diacyl-sn-glycerol didodecanoyl ⇌ ADP + 1,2-didodecanoyl-sn-glycerol 3-phosphate in the cytosol. diacylglycerol kinase (n-C12:0) (EC 2.7.1.107), encoded by FB2170_RS13500.
- H2O + Glycerophosphocholine → H+ + Glycerol-3-phosphate + Choline in the cytosol. sn-Glycero-3-phosphocholine glycerophosphohydrolase (EC 3.1.4.2, 3.1.4.46), encoded by FB2170_RS09300.
- ATP + 1,2-Diacyl-sn-glycerol dioctadec-11-enoyl ⇌ ADP + 1,2-dioctadec-11-enoyl-sn-glycerol 3-phosphate in the cytosol. diacylglycerol kinase (n-C18:1) (EC 2.7.1.107), encoded by FB2170_RS13500.
- CTP + 1,2-dioctadec-11-enoyl-sn-glycerol 3-phosphate ⇌ PPi + H+ + CDP-1,2-dioctadec-11-enoylglycerol in the cytosol. CDP-diacylglycerol synthetase (n-C18:1) (EC 2.7.7.41), encoded by FB2170_RS00305.
- L-Serine + CDP-1,2-dioctadec-11-enoylglycerol → CMP + 2 H+ + phosphatidylserine dioctadec-11-enoyl in the cytosol. Phosphatidylserine syntase (n-C18:1) (EC 2.7.8.8), encoded by FB2170_RS01925.
- 2 H+ + phosphatidylserine dioctadec-11-enoyl ⇌ CO2 + phosphatidylethanolamine dioctadec-11-enoyl in the cytosol. Phosphatidylserine decarboxylase (n-C18:1) (EC 4.1.1.65), encoded by FB2170_RS00310.
- ATP + 1,2-Diacyl-sn-glycerol dihexadecanoyl ⇌ ADP + 1,2-dihexadecanoyl-sn-glycerol 3-phosphate in the cytosol. diacylglycerol kinase (n-C16:0) (EC 2.7.1.107), encoded by FB2170_RS13500.
- CTP + 1,2-dihexadecanoyl-sn-glycerol 3-phosphate ⇌ PPi + H+ + CDP-1,2-dihexadecanoylglycerol in the cytosol. CDP-diacylglycerol synthetase (n-C16:0) (EC 2.7.7.41), encoded by FB2170_RS00305.
- L-Serine + CDP-1,2-dihexadecanoylglycerol → CMP + 2 H+ + phosphatidylserine dihexadecanoyl in the cytosol. Phosphatidylserine syntase (n-C16:0) (EC 2.7.8.8), encoded by FB2170_RS01925.
- 2 H+ + phosphatidylserine dihexadecanoyl ⇌ CO2 + phosphatidylethanolamine dihexadecanoyl in the cytosol. Phosphatidylserine decarboxylase (n-C16:0) (EC 4.1.1.65), encoded by FB2170_RS00310.
- H+ + Palmitoyl-ACP + 1-hexadecanoyl-sn-glycerol 3-phosphate → ACP + 1,2-dihexadecanoyl-sn-glycerol 3-phosphate in the cytosol. 1-hexadecanoyl-sn-glycerol 3-phosphate O-acyltransferase (n-C16:0) (EC 2.3.1.51), encoded by FB2170_RS06745 and FB2170_RS06305.
- H2O + 1-tetradec-7-enoyl-sn-glycerol 3-phosphate → 2 H+ + Glycerol-3-phosphate + tetradecenoate in the cytosol. Lysophospholipase L1 (2-acylglycerophosphotidate, n-C14:1) (periplasm) (EC 3.1.1.5), encoded by FB2170_RS13440.
- H+ + Tetradecenoyl-ACP + 1-tetradec-7-enoyl-sn-glycerol 3-phosphate → ACP + 1,2-ditetradec-7-enoyl-sn-glycerol 3-phosphate in the cytosol. 1-tetradec-7-enoyl-sn-glycerol 3-phosphate O-acyltransferase (n-C14:1) (EC 2.3.1.51), encoded by FB2170_RS06745 and FB2170_RS06305.
- H2O + 2-Acyl-sn-glycero-3-phosphoglycerol tetradec-7-enoyl → H+ + Glycerophosphoglycerol + tetradecenoate in the cytosol. Lysophospholipase L2 (2-acylglycerophosphoglycerol, n-C14:1) (EC 3.1.1.5), encoded by FB2170_RS13440.
- ATP + 1,2-Diacyl-sn-glycerol dioctadecanoyl ⇌ ADP + 1,2-dioctadecanoyl-sn-glycerol 3-phosphate in the cytosol. diacylglycerol kinase (n-C18:0) (EC 2.7.1.107), encoded by FB2170_RS13500.
- CTP + 1,2-dioctadecanoyl-sn-glycerol 3-phosphate ⇌ PPi + H+ + CDP-1,2-dioctadecanoylglycerol in the cytosol. CDP-diacylglycerol synthetase (n-C18:0) (EC 2.7.7.41), encoded by FB2170_RS00305.
- L-Serine + CDP-1,2-dioctadecanoylglycerol → CMP + 2 H+ + phosphatidylserine dioctadecanoyl in the cytosol. Phosphatidylserine syntase (n-C18:0) (EC 2.7.8.8), encoded by FB2170_RS01925.
- 2 H+ + phosphatidylserine dioctadecanoyl ⇌ CO2 + phosphatidylethanolamine dioctadecanoyl in the cytosol. Phosphatidylserine decarboxylase (n-C18:0) (EC 4.1.1.65), encoded by FB2170_RS00310.
- H+ + Octadecenoyl-ACP + 1-octadec-11-enoyl-sn-glycerol 3-phosphate → ACP + 1,2-dioctadec-11-enoyl-sn-glycerol 3-phosphate in the cytosol. 1-octadec-7-enoyl-sn-glycerol 3-phosphate O-acyltransferase (n-C18:1) (EC 2.3.1.51), encoded by FB2170_RS06745 and FB2170_RS06305.
- H2O + 2-Acyl-sn-glycero-3-phosphoethanolamine tetradec-7-enoyl → H+ + Glycerophosphoethanolamine + tetradecenoate in the cytosol. Lysophospholipase L2 (2-acylglycerophosphoethanolamine, n-C14:1) (EC 3.1.1.5), encoded by FB2170_RS13440.
- 2 H+ + Octadecanoyl-ACP + 1-octadecanoyl-sn-glycerol 3-phosphate → ACP + 1,2-dioctadecanoyl-sn-glycerol 3-phosphate in the cytosol. 1-octadecanoyl-sn-glycerol 3-phosphate O-acyltransferase (n-C18:0) (EC 2.3.1.51), encoded by FB2170_RS06745 and FB2170_RS06305.
- H+ + Hexadecenoyl-ACP + 1-hexadec-9-enoyl-sn-glycerol 3-phosphate → ACP + 1,2-dihexadec-9-enoyl-sn-glycerol 3-phosphate in the cytosol. 1-hexadec-7-enoyl-sn-glycerol 3-phosphate O-acyltransferase (n-C16:1) (EC 2.3.1.51), encoded by FB2170_RS06745 and FB2170_RS06305.
- CTP + 1,2-dihexadec-9-enoyl-sn-glycerol 3-phosphate ⇌ PPi + H+ + CDP-1,2-dihexadec-9-enoylglycerol in the cytosol. CDP-diacylglycerol synthetase (n-C16:1) (EC 2.7.7.41), encoded by FB2170_RS00305.
- L-Serine + CDP-1,2-dihexadec-9-enoylglycerol → CMP + 2 H+ + phosphatidylserine dihexadec-9-enoyl in the cytosol. Phosphatidylserine syntase (n-C16:1) (EC 2.7.8.8), encoded by FB2170_RS01925.
- 2 H+ + phosphatidylserine dihexadec-9-enoyl ⇌ CO2 + phosphatidylethanolamine dihexadec-9enoyl in the cytosol. Phosphatidylserine decarboxylase (n-C16:1) (EC 4.1.1.65), encoded by FB2170_RS00310.
- ATP + 1,2-Diacyl-sn-glycerol dihexadec-9-enoyl ⇌ ADP + 1,2-dihexadec-9-enoyl-sn-glycerol 3-phosphate in the cytosol. diacylglycerol kinase (n-C16:1) (EC 2.7.1.107), encoded by FB2170_RS13500.
- H2O + H+ + L-2-Lysophosphatidylethanolamine → Glycerophosphoethanolamine + ocdca in the cytosol. Lysophospholipase L1 (2-acylglycerophosphoethanolamine, n-C18:0) (periplasm) (EC 3.1.1.5), encoded by FB2170_RS13440.
- H2O + 2-tetradec-7-enoyl-sn-glycerol 3-phosphate → 2 H+ + Glycerol-3-phosphate + tetradecenoate in the cytosol. Lysophospholipase L2 (2-acylglycerophosphotidate, n-C14:1) (EC 3.1.1.5), encoded by FB2170_RS13440.

Genes: FB2170_RS13440, FB2170_RS06745, FB2170_RS06305, FB2170_RS13500, FB2170_RS00305, FB2170_RS01925, FB2170_RS09300, FB2170_RS00310, FB2170_RS08055, FB2170_RS08045, FB2170_RS02195